Phospholipid metabolism in Peptacetobacter hiranonis DSM 13275

Class: Lipid metabolism. Proteins placed by automatic annotation (unreviewed entries).

Member: acyl phosphate:glycerol-3-phosphate acyltransferase (EC 2.3.1.275). Genes: plsY (CLOHIR_01060, B6FYV6)
  an acyl phosphate + sn-glycerol 3-phosphate = a 1-acyl-sn-glycero-3-phosphate + phosphate [RHEA:34075]
Member: phosphate acyltransferase (EC 2.3.1.274). Genes: plsX (CLOHIR_01135, B6FZ31)
  a fatty acyl-[ACP] + phosphate = an acyl phosphate + holo-[ACP] [RHEA:42292]
